Campylobacter concisus CCONP1I2

Carbohydrate-active enzymes of this genome, by CAZy family (locus or protein name [GenBank protein]).
Taxonomy ID: 199
Lineage: cellular organisms; Bacteria; Pseudomonadati; Campylobacterota; Epsilonproteobacteria; Campylobacterales; Campylobacteraceae; Campylobacter
Glycoside Hydrolases (GH) in 5 proteins; GlycosylTransferases (GT) in 33 proteins; Polysaccharide Lyases (PL) in 1 proteins; Carbohydrate Esterases (CE) in 2 proteins; Carbohydrate-Binding Modules (CBM) in 1 proteins

GH3 (1): MTT47_05190 [YDA64104.1]
GH23 (1): MTT47_02895 [YDA65363.1]
GH23+CBM50+CBM50 (1): MTT47_02810 [YDA65347.1]
GHnc (2): MTT47_02815 [YDA65348.1]; MTT47_05010 (MltG) [YDA64069.1]
GT2 (6): MTT47_02020 [YDA65204.1]; MTT47_07415 [YDA64516.1]; MTT47_07385 [YDA64510.1]; MTT47_00540 (fragment) [YDA64933.1]; MTT47_07210 [YDA64476.1]; MTT47_00545 [YDA64934.1]
GT4 (11): MTT47_02195 [YDA65237.1]; MTT47_02180 [YDA65234.1]; MTT47_00550 [YDA64935.1]; MTT47_07205 [YDA64475.1]; MTT47_07200 [YDA64474.1]; MTT47_07185 (PglA) [YDA64471.1]; MTT47_07395 [YDA64512.1]; MTT47_02125 [YDA65224.1]; MTT47_02190 [YDA65236.1]; MTT47_07410 [YDA64515.1]; MTT47_07195 [YDA64473.1]
GT9 (3): MTT47_07375 (WaaC) [YDA64508.1]; MTT47_07390 (RfaQ) [YDA64511.1]; MTT47_02130 (WaaF) [YDA65225.1]
GT19 (1): MTT47_07105 (LpxB) [YDA64455.1]
GT25 (1): MTT47_07215 [YDA64477.1]
GT28 (1): MTT47_04785 (MurG) [YDA64027.1]
GT30 (1): MTT47_04455 (WaaA) [YDA65655.1]
GT51 (2): MTT47_04835 (PbpC) [YDA64037.1]; MTT47_06050 [YDA64252.1]
GT66 (2): MTT47_07190 [YDA64472.1]; MTT47_07225 [YDA64479.1]
GT119 (2): MTT47_04790 [YDA64028.1]; MTT47_06835 [YDA64401.1]
GT121 (2): MTT47_07420 [YDA64517.1]; MTT47_02185 [YDA65235.1]
GTnc (1): MTT47_08010 (PseG) [YDA64632.1]
PL1 (1): MTT47_02040 [YDA65208.1]
CE11 (1): MTT47_02365 (LpxC) [YDA65270.1]
CE14 (1): MTT47_00470 (fragment) [YDA64919.1]